One carbon pool by folate - Gordonia sihwensis
KEGG pathway gsi00670
Organism: Gordonia sihwensis (Prokaryotes > Bacteria > Actinomycetota > Gordonia)
Genes are placed on KEGG's reference pathway by orthology. The organism may not use every step.
Class: Metabolism > Metabolism of cofactors and vitamins

C1-unit interconversion, prokaryotes (module M00140, partly present)
1. Tetrahydrofolate <=> 5,10-Methylenetetrahydrofolate. 5,10-Methylenetetrahydrofolate + Glycine + H2O <=> Tetrahydrofolate + L-Serine (R00945, EC 2.1.2.1). Catalysed by glycine hydroxymethyltransferase: glyA (P5P27_04250), P5P27_05850.
2. 5,10-Methylenetetrahydrofolate <=> 5,10-Methenyltetrahydrofolate. 5,10-Methylenetetrahydrofolate + NADP+ <=> 5,10-Methenyltetrahydrofolate + NADPH (R01220, EC 1.5.1.5). Catalysed by methylenetetrahydrofolate dehydrogenase (NADP+) / methenyltetrahydrofolate cyclohydrolase: P5P27_05105.
3. 5,10-Methenyltetrahydrofolate <=> 10-Formyltetrahydrofolate. 5,10-Methenyltetrahydrofolate + H2O <=> 10-Formyltetrahydrofolate + H+ (R01655, EC 3.5.4.9). Catalysed by methylenetetrahydrofolate dehydrogenase (NADP+) / methenyltetrahydrofolate cyclohydrolase: P5P27_05105.
4. 10-Formyltetrahydrofolate <=> Tetrahydrofolate. Reaction R00943. No gene is listed for this step.

Further reactions
  5-Methyltetrahydrofolate <=> Tetrahydrofolate. 5-Methyltetrahydrofolate + L-Homocysteine <=> Tetrahydrofolate + L-Methionine (R00946, EC 2.1.1.13). Catalysed by 5-methyltetrahydrofolate--homocysteine methyltransferase: metH (P5P27_09370).
  Tetrahydrofolate <=> 5,10-Methylenetetrahydrofolate. [Protein]-S8-aminomethyldihydrolipoyllysine + Tetrahydrofolate <=> Dihydrolipoylprotein + 5,10-Methylenetetrahydrofolate + Ammonia (R04125, EC 2.1.2.10). Catalysed by glycine cleavage system T protein (aminomethyltransferase): gcvT (P5P27_11550).
  5,10-Methylenetetrahydrofolate <=> Dihydrofolate. dUMP + 5,10-Methylenetetrahydrofolate <=> Dihydrofolate + dTMP (R02101, EC 2.1.1.45). Catalysed by thymidylate synthase: P5P27_07910.
  Dihydrofolate <=> Tetrahydrofolate. Tetrahydrofolate + NAD+ <=> Dihydrofolate + NADH + H+ (R00936, EC 1.5.1.3). Catalysed by dihydrofolate reductase: P5P27_07915.
  Dihydrofolate <=> Tetrahydrofolate. Tetrahydrofolate + NADP+ <=> Dihydrofolate + NADPH + H+ (R00939, EC 1.5.1.3). Catalysed by dihydrofolate reductase: P5P27_07915.
  5,10-Methylenetetrahydrofolate <=> Tetrahydrofolate. 5,10-Methylenetetrahydrofolate + dUMP + NADPH + H+ <=> Tetrahydrofolate + dTMP + NADP+ (R06613, EC 2.1.1.148). Catalysed by thymidylate synthase (FAD): thyX (P5P27_07965).
  5,10-Methylenetetrahydrofolate => 5-Methyltetrahydrofolate. 5-Methyltetrahydrofolate + NAD+ <=> 5,10-Methylenetetrahydrofolate + NADH + H+ (R07168, EC 1.5.1.54). Catalysed by methylenetetrahydrofolate reductase (NADH): P5P27_11335.
  5,10-Methenyltetrahydrofolate => Folinic acid. Folinic acid <=> 5,10-Methenyltetrahydrofolate + H2O (R02300, EC 2.1.2.10). Catalysed by glycine cleavage system T protein (aminomethyltransferase): gcvT.
  Folinic acid => 5,10-Methenyltetrahydrofolate. ATP + Folinic acid + H+ <=> ADP + Orthophosphate + 5,10-Methenyltetrahydrofolate (R02301, EC 6.3.3.2). Catalysed by 5-formyltetrahydrofolate cyclo-ligase: P5P27_03250.
  5,10-Methenyltetrahydrofolate => Tetrahydrofolate. 5'-Phosphoribosylglycinamide + 5,10-Methenyltetrahydrofolate + H2O <=> 5'-Phosphoribosyl-N-formylglycinamide + Tetrahydrofolate (R04326, EC 2.1.2.2). Catalysed by phosphoribosylglycinamide formyltransferase 1: purN (P5P27_03095).
  10-Formyltetrahydrofolate => Tetrahydrofolate. 10-Formyltetrahydrofolate + H2O <=> Formate + Tetrahydrofolate (R00944, EC 3.5.1.10). Catalysed by formyltetrahydrofolate deformylase: purU (P5P27_16170).
  10-Formyltetrahydrofolate => Tetrahydrofolate. L-Methionyl-tRNA + 10-Formyltetrahydrofolate <=> Tetrahydrofolate + N-Formylmethionyl-tRNA (R03940, EC 2.1.2.9). Catalysed by methionyl-tRNA formyltransferase: fmt (P5P27_08910).
  10-Formyltetrahydrofolate <=> Tetrahydrofolate. 10-Formyltetrahydrofolate + 5'-Phosphoribosylglycinamide <=> Tetrahydrofolate + 5'-Phosphoribosyl-N-formylglycinamide (R04325, EC 2.1.2.2). Catalysed by phosphoribosylglycinamide formyltransferase 1: purN.
  10-Formyltetrahydrofolate <=> Tetrahydrofolate. 10-Formyltetrahydrofolate + 1-(5'-Phosphoribosyl)-5-amino-4-imidazolecarboxamide <=> Tetrahydrofolate + 1-(5'-Phosphoribosyl)-5-formamido-4-imidazolecarboxamide (R04560, EC 2.1.2.3). Catalysed by phosphoribosylaminoimidazolecarboxamide formyltransferase / IMP cyclohydrolase: purH (P5P27_03100).
  Folate => Tetrahydrofolate. Tetrahydrofolate + 2 NAD+ <=> Folate + 2 NADH + 2 H+ (R00937, EC 1.5.1.3). Catalysed by dihydrofolate reductase: P5P27_07915.
  Folate => Tetrahydrofolate. Tetrahydrofolate + 2 NADP+ <=> Folate + 2 NADPH + 2 H+ (R00940, EC 1.5.1.3). Catalysed by dihydrofolate reductase: P5P27_07915.
  Folate <=> Dihydrofolate. Dihydrofolate + NAD+ <=> Folate + NADH + H+ (R02235, EC 1.5.1.3). Catalysed by dihydrofolate reductase: P5P27_07915.
  Folate <=> Dihydrofolate. Dihydrofolate + NADP+ <=> Folate + NADPH + H+ (R02236, EC 1.5.1.3). Catalysed by dihydrofolate reductase: P5P27_07915.

Modules complete in this genome
  Tetrahydrofolate biosynthesis, GTP => THF (M00126)
  Methionine degradation (M00035)
  Glycine cleavage system (M00621)
